One subsystem of phaeogem Chordaria linearis, a genome-scale metabolic model of Chordaria linearis: 6 reactions and 19 genes.

1. (R)-Mevalonate:NADP+ oxidoreductase (CoA acylating)
   2 NADP+ + CoA + (R)-mevalonate ⇌ 2 H+ + 2 NADPH + (S)-3-hydroxy-3-methylglutaryl-CoA  (cytosol)
   Genes: (C_linearis_contig21_5336_1) or (C_linearis_contig16_3777_1) or (C_linearis_contig21_5337_1) or (C_linearis_contig69_14237_1) or (C_linearis_contig21_5338_1)

2. (S)-3-Hydroxy-3-methylglutaryl-CoA acetoacetyl-CoA-lyase
   acetoacetyl-CoA + H2O + acetyl-CoA ⇌ H+ + CoA + (S)-3-hydroxy-3-methylglutaryl-CoA  (cytosol)
   Genes: (C_linearis_contig2_4990_1 and C_linearis_contig38_9537_1) or (C_linearis_contig38_9537_1) or (C_linearis_contig2_4990_1) or (C_linearis_contig28_7132_1) or (C_linearis_contig51_11980_1)

3. Acetyl-CoA:acetyl-CoA C-acetyltransferase
   2 acetyl-CoA ⇌ acetoacetyl-CoA + CoA  (cytosol)
   Genes: (C_linearis_contig2_4725_1) or (C_linearis_contig11_1278_1) or (C_linearis_contig66_13894_1) or (C_linearis_contig10_625_1) or (C_linearis_contig4_9946_1)

4. ATP:(R)-mevalonate 5-phosphotransferase
   (R)-mevalonate + ATP ⇌ H+ + (R)-5-phosphomevalonate + ADP  (cytosol)
   Genes: C_linearis_contig4_9865_1

5. ATP:isopentenyl phosphate phosphotransferase
   3-methylbut-3-en-1-yl phosphate + ATP ⇌ 3-methylbut-3-en-1-yl diphosphate + ADP  (cytosol)
   Genes: C_linearis_contig25_6379_1

6. Isopentenyl-diphosphate delta3-delta2-isomerase
   3-methylbut-3-en-1-yl diphosphate ⇌ prenyl diphosphate  (cytosol)
   Genes: (C_linearis_contig17_4038_1) or (C_linearis_contig62_13479_1) or (C_linearis_contig4_9819_1)

Subsystem: mevalonate pathway II (archaea)